Organism: Halomonas aestuarii. Proteins placed by automatic annotation (unreviewed entries).

Sub-pathway: carbamoyl phosphate from L-arginine
Step 1 of 2: arginine deiminase (EC 3.5.3.6). Genes: arcA (BOX17_04810, A0A1J0VE85)
  L-arginine + H2O = L-citrulline + NH4(+) [RHEA:19597]

Pathway: L-arginine degradation via ADI pathway (amino-acid degradation) in Halomonas aestuarii.
